CTP biosynthesis via de novo pathway in Pyrolobus fumarii 1A

Class: Pyrimidine metabolism. Proteins placed by automatic annotation (unreviewed entries).

Sub-pathway: CTP from UDP
Step 2 of 2: CTP synthase (glutamine hydrolyzing) (EC 6.3.4.2). Genes: pyrG (Pyrfu_0643, G0EHD7)
  UTP + L-glutamine + ATP + H2O = CTP + L-glutamate + ADP + phosphate + 2 H(+) [RHEA:26426]
  L-glutamine + H2O = L-glutamate + NH4(+) [RHEA:15889]
  UTP + NH4(+) + ATP = CTP + ADP + phosphate + 2 H(+) [RHEA:16597]
